Organism: Manihot esculenta
Source: MapMan bin assignment (MapMan store resource 540)

Genes assigned to this bin (1):
- LOC110623068 (adenylosuccinate synthetase 2, chloroplastic)

MapMan bin: Nucleotide metabolism > purines > ribonucleotide (RN) anabolism > adenylosuccinate synthetase (PUR11)
Identifier: 6.1.1.10
Parent bin: Nucleotide metabolism > purines > ribonucleotide (RN) anabolism
